Organism: Hydrogenophilus thermoluteolus. Proteins placed by automatic annotation (unreviewed entries).

Sub-pathway: L-serine from 3-phospho-D-glycerate
Step 2 of 3: phosphoserine transaminase (EC 2.6.1.52). Genes: serC (HPTL_1837, A0A2Z6E024)
  O-phospho-L-serine + 2-oxoglutarate = 3-phosphooxypyruvate + L-glutamate [RHEA:14329]
  4-(phosphooxy)-L-threonine + 2-oxoglutarate = (R)-3-hydroxy-2-oxo-4-phosphooxybutanoate + L-glutamate [RHEA:16573]
Step 3 of 3: phosphoserine phosphatase (EC 3.1.3.3). Genes: HPTL_0875 (A0A2Z6DXF4)
  O-phospho-L-serine + H2O = L-serine + phosphate [RHEA:21208]
  O-phospho-D-serine + H2O = D-serine + phosphate [RHEA:24873]

Pathway: L-serine biosynthesis (amino-acid biosynthesis) in Hydrogenophilus thermoluteolus.
